One subsystem of EMBL GEMs Halotalea alkalilenta IHB B 13600, a genome-scale metabolic model of Halotalea alkalilenta IHB B 13600: 34 reactions and 24 genes.
The model file names no subsystems; reactions are grouped by the subsystem or pathway that their identifiers have in BiGG, VMH, KEGG or MetaCyc, so a group may be only a fragment of its pathway.

reaction | equation | compartment | EC | gene rule | PMID
Murein D,D-endopeptidase (murein5px4p) (periplasm) | H2O + Two disacharide linked murein units, pentapeptide crosslinked tetrapeptide (A2pm->D-ala) (middle of chain) → Two linked disacharide pentapeptide and tetrapeptide murein units (uncrosslinked, middle of chain) | periplasm | - | WP_082890640.1 | -
Murein D,D-endopeptidase (murein4px4px4p) (periplasm) | H2O + Three disacharide linked murein units (tetrapeptide crosslinked tetrapeptide (A2pm->D-ala) & tetrapeptide corsslinked tetrapeptide (A2pm->D-ala)) (middle of chain) → Three disacharide linked murein units (tetrapeptide crosslinked tetrapeptide (A2pm->D-ala), one uncrosslinked tetrapaptide) (middle of chain) | periplasm | - | WP_082890640.1 | -
Murein lytic transglycosylase (murein4px4p4p) (periplasm) | Three disacharide linked murein units (tetrapeptide crosslinked tetrapeptide (A2pm->D-ala), one uncrosslinked tetrapaptide) (middle of chain) → N-Acetyl-D-glucosamine(anhydrous)N-Acetylmuramyl-tetrapeptide + Two disacharide linked murein units, tetrapeptide corsslinked tetrapeptide (A2pm->D-ala) (middle of chain) | periplasm | - | WP_064122988.1 or WP_082890583.1 or WP_082890608.1 or WP_082890614.1 | -
N-Acetyl-D-glucosamine(anhydrous)N-Acetylmuramyl-tetrapeptide amidase (periplasm) | N-Acetyl-D-glucosamine(anhydrous)N-Acetylmuramyl-tetrapeptide + H2O → L-alanine-D-glutamate-meso-2,6-diaminoheptanedioate-D-alanine + N-Acetyl-D-glucosamine(anhydrous)N-Acetylmuramic acid | periplasm | - | WP_064124374.1 | -
Tetrapeptide (LalaDgluMdapDala) transport via ABC system (periplasm) | ATP [cytosol] + H2O [cytosol] + L-alanine-D-glutamate-meso-2,6-diaminoheptanedioate-D-alanine [periplasm] → L-alanine-D-glutamate-meso-2,6-diaminoheptanedioate-D-alanine [cytosol] + ADP [cytosol] + H+ [cytosol] + Phosphate [cytosol] | several | - | WP_064121636.1 and WP_064123308.1 and WP_064124094.1 and WP_064124095.1 and WP_082890564.1 | -
Tetrapeptide L,D-carboxypeptidase | L-alanine-D-glutamate-meso-2,6-diaminoheptanedioate-D-alanine + H2O → L-alanine-D-glutamate-meso-2,6-diaminoheptanedioate + D-Alanine | cytosol | - | WP_064122518.1 | -
L-alanyl-gamma-D-glutamyl-meso-diaminopimelate hydrolase | L-alanine-D-glutamate-meso-2,6-diaminoheptanedioate + H2O → Meso-2,6-Diaminoheptanedioate + L-alanine-D-glutamate | cytosol | - | - | -
L-alanyl-gamma-glutamate epimerase | L-alanine-D-glutamate ⇌ L-alanine-L-glutamate | cytosol | 5.1.1.20 | WP_064124588.1 | -
L-alanyl-gamma-L-glutamate peptidase | L-alanine-L-glutamate + H2O → L-Alanine + L-Glutamate | cytosol | 3.4.13.18 | WP_064121874.1 | -
UDP-N-acetylmuramate:L-alanyl-gamma-D-glutamyl-meso-diaminopimelate ligase | L-alanine-D-glutamate-meso-2,6-diaminoheptanedioate + ATP + UDP-N-acetylmuramate → ADP + H+ + Phosphate + UDP-N-acetylmuramoyl-L-alanyl-D-gamma-glutamyl-meso-2,6-diaminopimelate | cytosol | - | WP_064122792.1 | -
UDP-N-acetylmuramate:L-alanyl-gamma-D-glutamyl-meso-diaminopimelate-D-alanine ligase | L-alanine-D-glutamate-meso-2,6-diaminoheptanedioate-D-alanine + ATP + UDP-N-acetylmuramate → ADP + H+ + Phosphate + UDP-N-acetylmuramoyl-L-alanyl-D-gamma-glutamyl-meso-2,6-diaminopimelate-D-alanine | cytosol | - | WP_064122792.1 | -
UDP-N-acetylmuramoyl-L-alanyl-D-gamma-glutamyl-meso-2,6-diaminopimelate-D-alanine L,D-carboxypeptidase | H2O + UDP-N-acetylmuramoyl-L-alanyl-D-gamma-glutamyl-meso-2,6-diaminopimelate-D-alanine → D-Alanine + UDP-N-acetylmuramoyl-L-alanyl-D-gamma-glutamyl-meso-2,6-diaminopimelate | cytosol | - | WP_064122518.1 | -
GlcNAc-anhMurNAc transport in via proton symport (periplasm) | N-Acetyl-D-glucosamine(anhydrous)N-Acetylmuramic acid [periplasm] + H+ [periplasm] → N-Acetyl-D-glucosamine(anhydrous)N-Acetylmuramic acid [cytosol] + H+ [cytosol] | several | - | WP_064122907.1 | -
N-Acetyl-D-glucosamine(anhydrous)N-Acetylmuramyl beta -1,4-N-acetylglucosaminidase | N-Acetyl-D-glucosamine(anhydrous)N-Acetylmuramic acid + H2O → N-Acetyl-D-glucosamine + 1,6-anhydrous-N-Acetylmuramate | cytosol | - | WP_064122851.1 | -
N-acetylglucosamine kinase | N-Acetyl-D-glucosamine + ATP → N-Acetyl-D-glucosamine 6-phosphate + ADP + H+ | cytosol | 2.7.1.59 | - | -
1,6-anhydrous-N-Acetylmuramate kinase | 1,6-anhydrous-N-Acetylmuramate + ATP + H2O → N-acetylmuramate 6-phosphate + ADP + H+ | cytosol | - | WP_064123513.1 | -
GlcNAc-anhMurNAc tetrapeptide transport in via proton symport (periplasm) | N-Acetyl-D-glucosamine(anhydrous)N-Acetylmuramyl-tetrapeptide [periplasm] + H+ [periplasm] → N-Acetyl-D-glucosamine(anhydrous)N-Acetylmuramyl-tetrapeptide [cytosol] + H+ [cytosol] | several | - | WP_064122907.1 | -
N-Acetyl-D-glucosamine(anhydrous)N-Acetylmuramyl-tetrapeptide amidase | N-Acetyl-D-glucosamine(anhydrous)N-Acetylmuramyl-tetrapeptide + H2O → L-alanine-D-glutamate-meso-2,6-diaminoheptanedioate-D-alanine + N-Acetyl-D-glucosamine(anhydrous)N-Acetylmuramic acid | cytosol | - | WP_064123647.1 | -
N-Acetyl-D-glucosamine(anhydrous)N-Acetylmuramyl-tetrapeptide L,D-carboxypeptidase | N-Acetyl-D-glucosamine(anhydrous)N-Acetylmuramyl-tetrapeptide + H2O → D-Alanine + N-Acetyl-D-glucosamine(anhydrous)N-Acetylmuramyl-tripeptide | cytosol | - | WP_064122518.1 | -
N-Acetyl-D-glucosamine(anhydrous)N-Acetylmuramyl-tripeptide amidase | N-Acetyl-D-glucosamine(anhydrous)N-Acetylmuramyl-tripeptide + H2O → L-alanine-D-glutamate-meso-2,6-diaminoheptanedioate + N-Acetyl-D-glucosamine(anhydrous)N-Acetylmuramic acid | cytosol | - | WP_064123647.1 | -
N-Acetyl-D-glucosamine(anhydrous)N-Acetylmuramyl-tripeptide beta -1,4-N-acetylglucosaminidase | N-Acetyl-D-glucosamine(anhydrous)N-Acetylmuramyl-tripeptide + H2O → N-Acetyl-D-glucosamine + 1,6-anhydrous-N-Acetylmuramyl-tripeptide | cytosol | - | WP_064122851.1 | -
Anhydrous-N-Acetylmuramyl-tripeptide amidase | 1,6-anhydrous-N-Acetylmuramyl-tripeptide + H2O → L-alanine-D-glutamate-meso-2,6-diaminoheptanedioate + 1,6-anhydrous-N-Acetylmuramate | cytosol | - | WP_064123647.1 | -
N-Acetyl-D-glucosamine(anhydrous)N-Acetylmuramyl-tetrapeptide beta -1,4-N-acetylglucosaminidase | N-Acetyl-D-glucosamine(anhydrous)N-Acetylmuramyl-tetrapeptide + H2O → N-Acetyl-D-glucosamine + 1,6-anhydrous-N-Acetylmuramyl-tetrapeptide | cytosol | - | WP_064122851.1 | -
Anhydrous-N-Acetylmuramyl-tetrapeptide amidase | 1,6-anhydrous-N-Acetylmuramyl-tetrapeptide + H2O → L-alanine-D-glutamate-meso-2,6-diaminoheptanedioate-D-alanine + 1,6-anhydrous-N-Acetylmuramate | cytosol | - | WP_064123647.1 | -
Anhydrous-N-Acetylmuramyl-tetrapeptide L,D-carboxypeptidase | 1,6-anhydrous-N-Acetylmuramyl-tetrapeptide + H2O → D-Alanine + 1,6-anhydrous-N-Acetylmuramyl-tripeptide | cytosol | - | WP_064122518.1 | -
Murein D,D-endopeptidase (murein4px4p) (periplasm) | H2O + Two disacharide linked murein units, tetrapeptide corsslinked tetrapeptide (A2pm->D-ala) (middle of chain) → Two linked disacharide tetrapeptide murein units (uncrosslinked, middle of chain) | periplasm | - | WP_082890640.1 | -
Murein lytic transglycosylase (murein4p4p) (periplasm) | Two linked disacharide tetrapeptide murein units (uncrosslinked, middle of chain) → 2 N-Acetyl-D-glucosamine(anhydrous)N-Acetylmuramyl-tetrapeptide | periplasm | - | WP_064122988.1 or WP_082890583.1 or WP_082890608.1 or WP_082890614.1 | -
Murein L,D-endopeptidase (murein3px3p) (periplasm) | H2O + Two disacharide linked murein units, tripeptide crosslinked tripeptide (A2pm->A2pm) (middle of chain) → Two linked disacharide tripeptide murein units (uncrosslinked, middle of chain) | periplasm | - | WP_064122868.1 or WP_064123388.1 or WP_064123660.1 or WP_082890531.1 | -
Murein lytic transglycosylase (murein3p3p) (periplasm) | Two linked disacharide tripeptide murein units (uncrosslinked, middle of chain) → 2 N-Acetyl-D-glucosamine(anhydrous)N-Acetylmuramyl-tripeptide | periplasm | - | WP_064122988.1 or WP_082890583.1 or WP_082890608.1 or WP_082890614.1 | -
N-Acetyl-D-glucosamine(anhydrous)N-Acetylmuramyl-tripeptide amidase (periplasm) | N-Acetyl-D-glucosamine(anhydrous)N-Acetylmuramyl-tripeptide + H2O → L-alanine-D-glutamate-meso-2,6-diaminoheptanedioate + N-Acetyl-D-glucosamine(anhydrous)N-Acetylmuramic acid | periplasm | - | WP_064124374.1 | -
Tripeptide (LalaDgluMdap) transport via ABC system (periplasm) | ATP [cytosol] + H2O [cytosol] + L-alanine-D-glutamate-meso-2,6-diaminoheptanedioate [periplasm] → L-alanine-D-glutamate-meso-2,6-diaminoheptanedioate [cytosol] + ADP [cytosol] + H+ [cytosol] + Phosphate [cytosol] | several | - | (WP_064121636.1 and WP_064123308.1 and WP_064124092.1 and WP_064124094.1 and WP_064124095.1) or (WP_064121636.1 and WP_064123308.1 and WP_064124094.1 and WP_064124095.1 and WP_082890564.1) | -
GlcNAc-anhMurNAc tripeptide transport in via proton symport (periplasm) | N-Acetyl-D-glucosamine(anhydrous)N-Acetylmuramyl-tripeptide [periplasm] + H+ [periplasm] → N-Acetyl-D-glucosamine(anhydrous)N-Acetylmuramyl-tripeptide [cytosol] + H+ [cytosol] | several | - | WP_064122907.1 | -
Murein L,D-endopeptidase (murein5px3p) (periplasm) | H2O + Two disacharide linked murein units, pentapeptide corsslinked tripeptide (A2pm->A2pm) (middle of chain) → Two linked disacharide pentapeptide and tripeptide murein units (uncrosslinked, middle of chain) | periplasm | - | WP_064122868.1 or WP_064123388.1 or WP_064123660.1 or WP_082890531.1 | -
Murein lytic transglycosylase (murein4p3p) (periplasm) | Two linked disacharide tetrapeptide and tripeptide murein units (uncrosslinked, middle of chain) → N-Acetyl-D-glucosamine(anhydrous)N-Acetylmuramyl-tripeptide + N-Acetyl-D-glucosamine(anhydrous)N-Acetylmuramyl-tetrapeptide | periplasm | - | WP_064122988.1 or WP_082890583.1 or WP_082890608.1 or WP_082890614.1 | -

Subsystem: Murein Recycling